L-lysine biosynthesis via DAP pathway in Erythrobacter neustonensis

Class: Amino-acid biosynthesis. Proteins placed by automatic annotation (unreviewed entries).

Sub-pathway: (S)-tetrahydrodipicolinate from L-aspartate
Step 1 of 4: aspartate kinase (EC 2.7.2.4). Genes: A9D12_02995 (A0A192D256)
  L-aspartate + ATP = 4-phospho-L-aspartate + ADP [RHEA:23776]
Step 2 of 4: aspartate-semialdehyde dehydrogenase (EC 1.2.1.11). Genes: asd (A9D12_13275, A0A192D6M7)
  L-aspartate 4-semialdehyde + phosphate + NADP(+) = 4-phospho-L-aspartate + NADPH + H(+) [RHEA:24284]
Step 3 of 4: 4-hydroxy-tetrahydrodipicolinate synthase (EC 4.3.3.7). Genes: dapA (A9D12_13580, A0A192D7R3)
  L-aspartate 4-semialdehyde + pyruvate = (2S,4S)-4-hydroxy-2,3,4,5-tetrahydrodipicolinate + H2O + H(+) [RHEA:34171]
Step 4 of 4: 4-hydroxy-tetrahydrodipicolinate reductase (EC 1.17.1.8). Genes: dapB (A9D12_02465, A0A192D214)
  (S)-2,3,4,5-tetrahydrodipicolinate + NAD(+) + H2O = (2S,4S)-4-hydroxy-2,3,4,5-tetrahydrodipicolinate + NADH + H(+) [RHEA:35323]
  (S)-2,3,4,5-tetrahydrodipicolinate + NADP(+) + H2O = (2S,4S)-4-hydroxy-2,3,4,5-tetrahydrodipicolinate + NADPH + H(+) [RHEA:35331]

Sub-pathway: LL-2,6-diaminopimelate from (S)-tetrahydrodipicolinate (succinylase route)
Step 1 of 3: 2,3,4,5-tetrahydropyridine-2,6-dicarboxylate N-succinyltransferase (EC 2.3.1.117). Genes: dapD (A9D12_07765, A0A192D2Z8)
  (S)-2,3,4,5-tetrahydrodipicolinate + succinyl-CoA + H2O = (S)-2-succinylamino-6-oxoheptanedioate + CoA [RHEA:17325]
Step 3 of 3: succinyl-diaminopimelate desuccinylase (EC 3.5.1.18). Genes: dapE (A9D12_02485, A0A192D1Y2)
  N-succinyl-(2S,6S)-2,6-diaminopimelate + H2O = (2S,6S)-2,6-diaminopimelate + succinate [RHEA:22608]

Sub-pathway: DL-2,6-diaminopimelate from LL-2,6-diaminopimelate
Step 1 of 1: diaminopimelate epimerase (EC 5.1.1.7). Genes: dapF (A9D12_10640, A0A192D8E3)
  (2S,6S)-2,6-diaminopimelate = meso-2,6-diaminopimelate [RHEA:15393]

Sub-pathway: L-lysine from DL-2,6-diaminopimelate
Step 1 of 1: diaminopimelate decarboxylase (EC 4.1.1.20). Genes: lysA (A9D12_09160, A0A192D5B4)
  meso-2,6-diaminopimelate + H(+) = L-lysine + CO2 [RHEA:15101]
